# Cellular respiration > tricarboxylic acid cycle > fumarase

Organism: Oryza sativa ssp. indica
Source: MapMan bin assignment (PLAZA 5.0)

Genes assigned to this bin (1):
- OsR498G0305904000.01

Identifier: 2.3.7
Parent bin: Cellular respiration > tricarboxylic acid cycle
